Organism: Streptomyces ipomoeae 91-03. Proteins placed by automatic annotation (unreviewed entries).

Sub-pathway: UDP from UMP (UMPK route)
Step 1 of 1: UMP kinase (EC 2.7.4.22). Genes: pyrH (STRIP9103_07126, L1KNH0)
  UMP + ATP = UDP + ADP [RHEA:24400]

Sub-pathway: CTP from UDP
Step 2 of 2: CTP synthase (glutamine hydrolyzing) (EC 6.3.4.2). Genes: pyrG (STRIP9103_01852, L1KWX0)
  UTP + L-glutamine + ATP + H2O = CTP + L-glutamate + ADP + phosphate + 2 H(+) [RHEA:26426]
  UTP + NH4(+) + ATP = CTP + ADP + phosphate + 2 H(+) [RHEA:16597]
  L-glutamine + H2O = L-glutamate + NH4(+) [RHEA:15889]

Pathway: CTP biosynthesis via de novo pathway (pyrimidine metabolism) in Streptomyces ipomoeae 91-03.
